Organism: Aminomonas paucivorans DSM 12260. Proteins placed by automatic annotation (unreviewed entries).

Sub-pathway: XMP from IMP
Step 1 of 1: IMP dehydrogenase (EC 1.1.1.205). Genes: guaB (Apau_1365, E3CZK2)
  IMP + NAD(+) + H2O = XMP + NADH + H(+) [RHEA:11708]

Pathway: XMP biosynthesis via de novo pathway (purine metabolism) in Aminomonas paucivorans DSM 12260.
